Organism: Burkholderia multivorans ATCC 17616. Proteins placed by automatic annotation (unreviewed entries).

Other members. Genes: nirB (BMULJ_04358, A0A0H3KV34)

Pathway: nitrate reduction (assimilation) (nitrogen metabolism) in Burkholderia multivorans ATCC 17616.
